L-cysteine biosynthesis in Penicillium solitum

Class: Amino-acid biosynthesis. Proteins placed by automatic annotation (unreviewed entries).

Sub-pathway: L-cysteine from L-homocysteine and L-serine
Step 1 of 2: cystathionine beta-synthase (EC 4.2.1.22). Genes: PENSOL_c054G01305 (A0A1V6QQ91)
  L-homocysteine + L-serine = L,L-cystathionine + H2O [RHEA:10112]
